Selenocysteinyl-tRNA(Sec) biosynthesis in Caballeronia arationis

Class: Aminoacyl-tRNA biosynthesis. Proteins placed by automatic annotation (unreviewed entries).

Sub-pathway: L-seryl-tRNA(Sec) from L-serine and tRNA(Sec)
Step 1 of 1: serine--tRNA ligase (EC 6.1.1.11). Genes: serS (SAMN05446927_5720, A0A7Z7N4U5)
  tRNA(Ser) + L-serine + ATP = L-seryl-tRNA(Ser) + AMP + diphosphate + H(+) [RHEA:12292]
  tRNA(Sec) + L-serine + ATP = L-seryl-tRNA(Sec) + AMP + diphosphate + H(+) [RHEA:42580]

Sub-pathway: selenocysteinyl-tRNA(Sec) from L-seryl-tRNA(Sec) (bacterial route)
Step 1 of 1: L-seryl-tRNA(Sec) selenium transferase (EC 2.9.1.1). Genes: selA (SAMN05446927_2650, A0A7Z7I590)
  L-seryl-tRNA(Sec) + selenophosphate + H(+) = L-selenocysteinyl-tRNA(Sec) + phosphate [RHEA:22728]
